mevalonate pathway I

Organism: Zea mays Tzi8
Source: MaizeGDB_E2P2_Tzi8 E2P2 pathway table (computationally predicted pathway/genome database)

Steps:
1. 2 acetyl-CoA <=> acetoacetyl-CoA + coenzyme A (EC 2.3.1.16, 2.3.1.9; ACETYL-COA-ACETYLTRANSFER-RXN)
   enzyme: acetyl-CoA C-acyltransferase, encoded by Zm00042ab026690, Zm00042ab231680, Zm00042ab237980, Zm00042ab240700, Zm00042ab269900
2. acetoacetyl-CoA + H2O + acetyl-CoA => H+ + coenzyme A + (S)-3-hydroxy-3-methylglutaryl-CoA (EC 2.3.3.10; HYDROXYMETHYLGLUTARYL-COA-SYNTHASE-RXN)
   enzyme: hydroxymethylglutaryl-CoA synthase, encoded by Zm00042ab001520, Zm00042ab105630, Zm00042ab334090, Zm00042ab422360
3. 2 H+ + 2 NADPH + (S)-3-hydroxy-3-methylglutaryl-CoA <=> 2 NADP+ + coenzyme A + (R)-mevalonate (EC 1.1.1.34; 1.1.1.34-RXN)
   enzyme: hydroxymethylglutaryl-CoA reductase (NADPH), encoded by Zm00042ab029070, Zm00042ab039270, Zm00042ab104450, Zm00042ab191110, Zm00042ab196940, Zm00042ab208250, Zm00042ab263380, Zm00042ab332170
4. (R)-mevalonate + ATP <=> H+ + (R)-5-phosphomevalonate + ADP (EC 2.7.1.36; MEVALONATE-KINASE-RXN)
   enzyme: mevalonate kinase, encoded by Zm00042ab218550, Zm00042ab218760, Zm00042ab236830
5. (R)-5-phosphomevalonate + ATP <=> (R)-mevalonate diphosphate + ADP (EC 2.7.4.2; PHOSPHOMEVALONATE-KINASE-RXN)
   enzyme: phosphomevalonate kinase, encoded by Zm00042ab011390, Zm00042ab416560
6. (R)-mevalonate diphosphate + ATP => phosphate + CO2 + 3-methylbut-3-en-1-yl diphosphate + ADP (EC 4.1.1.33; DIPHOSPHOMEVALONTE-DECARBOXYLASE-RXN)
   enzyme: diphosphomevalonate decarboxylase, encoded by Zm00042ab058300, Zm00042ab262020, Zm00042ab268570
7. 3-methylbut-3-en-1-yl diphosphate <=> prenyl diphosphate (EC 5.3.3.2; IPPISOM-RXN)
   enzyme: isopentenyl-diphosphate Delta-isomerase, encoded by Zm00042ab200540, Zm00042ab301460, Zm00042ab338940, Zm00042ab365650

Genes (29): Zm00042ab026690, Zm00042ab231680, Zm00042ab237980, Zm00042ab240700, Zm00042ab269900, Zm00042ab001520, Zm00042ab105630, Zm00042ab334090, Zm00042ab422360, Zm00042ab029070, Zm00042ab039270, Zm00042ab104450, Zm00042ab191110, Zm00042ab196940, Zm00042ab208250, Zm00042ab263380, Zm00042ab332170, Zm00042ab218550, Zm00042ab218760, Zm00042ab236830, Zm00042ab011390, Zm00042ab416560, Zm00042ab058300, Zm00042ab262020, Zm00042ab268570, Zm00042ab200540, Zm00042ab301460, Zm00042ab338940, Zm00042ab365650

Identifier: PWY-922
Synonyms: isoprenoid pathway; MVA pathway; isopentenyl diphosphate biosynthesis; dimethylallyl diphosphate biosynthesis
Pathway class: Mevalonate Pathways
Linked pathways: 3-methylbut-3-en-1-yl diphosphate -> geranyl diphosphate biosynthesis; acetyl-CoA -> pyruvate decarboxylation to acetyl CoA; prenyl diphosphate -> trans, trans-farnesyl diphosphate biosynthesis; (2E,6E)-farnesyl diphosphate -> superpathway of ergosterol biosynthesis I
Evidence in the reference record: computational

Summary (from the reference record of this pathway):
General Information: The biosynthesis of 3-methylbut-3-en-1-yl diphosphate (IPP) occurs via two distinct routes: the mevalonate pathway I (MVA pathway, this pathway) and the methylerythritol phosphate pathway I (MEP pathway). In the former, IPP is synthesized from the condensation of three acetyl-CoA molecules; General background: The biosynthesis of isopentenyl pyrophosphate (IPP) occurs via two distinct routes: the mevalonate pathway (MVA pathway, this pathway) and the methylerythritol phosphate pathway I (MEP pathway) [PMID 10584331]. In the former, IPP is synthesized from the condensation of three acetyl-CoA molecules; in contrast the MEP pathway occurs via the condensation of pyruvate and D-glyceraldehyde 3-phosphate. For many years, the MVA pathway was considered to be the sole source of IPP in all living organisms, however, several inconsistencies led to the discovery of the MEP pathway in bacteria and plants. In the latter the MVA pathway is located in the cytosol whilst the MEP pathway is found in plastids [PMID 12735695]. In eukaryotic cells, the mevalonate pathway leads to phytosterol biosynthesis (plants), superpathway of ergosterol biosynthesis I and dolichols via the formation of farnesyl diphosphate (FPP). IPP from this pathway is also used to synthesize cytosolic geranylgeranyl diphosphate (GGPP) which is used (along with FPP) for the prenylation of proteins. In plants, the mevalonate pathway is also a source of isoprene units for the biosynthesis of a variety of terpenoids (cytokinins, brassinosteroids, sesquiterpenes, polyprenoids). However, the MVA pathway appears not to function independently from the MEP pathway but rather interacts through metabolic cross-talk [PMID 12736259]. About the pathway: This pathway described as mevalonat pathway displays the enzymatic steps that lead to mevalonate and the further conversion towards dimethylallyl pyrophosphate (DMPP) one of the crucial intermediates that give rise to several terpenoid and plant hormone pathways. Most of the enzymes characterized in Arabidopsis thaliana from this pathway have been demonstrated to be fully functional, largely through functional complementation of bacterial and yeast mutant strains. The first enzyme of the pathway, i.e. acetoacetyl (AcAc)-CoA thiolase (AACT; EC 2.3.1.9) that catalyzes the condensation of two acetyl-CoA to form acetoacetyl-CoA has not yet been identified in Arabidopsis. The following enzyme hydroxymethylglutaryl-CoA synthase (HMGS) catalyzes the formation of the thermodynamically favourable aldol condensation of one molecule of AcAc-CoA with acetyl-CoA to form one molecule of S-HMG-CoA [PMID 8566777]. The proposal that the conversion from acetyl-CoA to hydroxymethylglutaryl-CoA comprising two enzymatic steps is carried out by a single enzyme [PMID 1685759] [PMID 8123686] was not confirmed as the yeast mutant deficient in acetoacetyl-CoA thiolase could not be functionally complemented. The isolation and characterization of hydroxymethylglutaryl-CoA synthase from Brassica juncea indicates that those conversions are conducted by two independent proteins [PMID 15233626]. The last enzymatic step to form mevalonate is accomplished by hydroxymethylglutaryl-CoA (HMG-CoA) reductase, which are encoded in Arabidopsis by two genes HMG1 and HMG2 from which HMG1 forms two isoforms, HMGR1S and HMGR1L [PMID 10333388]. The enzyme is located within the Endoplasmatic Reticulum (ER) but has also been found within new and so far unidentified vesicular structures in the cytoplasm and within the vacuole of differentiated cotyledon cells [PMID 15618432]. The remaining steps towards DMPP comprise two phosphorylation steps to convert mevalonate to mevalonate-5-diphosphate [PMID 7958957] [PMID 10794536]. Following the ATP-dependent decarboxylation of mevalonate-5-diphosphate to generate isopentenyl-pyrophosphate (IPP) [PMID 10344201] the final enzyme of the pathway, isopentenyl-diphosphate delta-isomerase encoded by two genes (IPP1, IPP2) forms dimethylallyl pyrophosphate (DMPP) [PMID 9484444].
